DTTP biosynthesis in Asanoa ishikariensis

Class: Pyrimidine metabolism. Proteins placed by automatic annotation (unreviewed entries).

Member: thymidylate synthase (FAD) (EC 2.1.1.148). Genes: thyX (SAMN05421684_4020, A0A1H3RP36)
  dUMP + (6R)-5,10-methylene-5,6,7,8-tetrahydrofolate + NADPH + H(+) = dTMP + (6S)-5,6,7,8-tetrahydrofolate + NADP(+) [RHEA:29043]
